Organism: Serilophus lunatus. Proteins placed by automatic annotation (unreviewed entries).

Member: 4-hydroxybenzoate polyprenyltransferase (EC 2.5.1.39). Genes: Ubiad1 (SERLUN_R00114, A0A7L1DI12)
  menadiol + (2E,6E,10E)-geranylgeranyl diphosphate = menaquinol-4 + diphosphate [RHEA:74083]
  all-trans-decaprenyl diphosphate + 4-hydroxybenzoate = 4-hydroxy-3-(all-trans-decaprenyl)benzoate + diphosphate [RHEA:44564]

Pathway: menaquinone biosynthesis (quinol/quinone metabolism) in Serilophus lunatus.
